Protein biosynthesis > ribosome biogenesis > large ribosomal subunit (LSU) > LSU processome > 60S ribosomal subunit cytoplasmic maturation > ribosome assembly factor (eIF6)
Physcomitrium patens, MapMan bin assignment (MapMan store resource 542)

Identifier: 17.1.2.2.3.8
Parent bin: Protein biosynthesis > ribosome biogenesis > large ribosomal subunit (LSU) > LSU processome > 60S ribosomal subunit cytoplasmic maturation

Genes assigned to this bin (2):
- pp3c24_13910v3.1
- pp3c23_17430v3.1
